A KEGG organism pathway
Organism: Streptococcus milleri (Prokaryotes > Bacteria > Bacilli > Streptococcus)
Derived from the reference map by orthology, which does not show that the pathway is active here.

## Reaction sequence 1
1) alpha-D-Glucose => alpha-D-Glucose 6-phosphate. ATP + alpha-D-Glucose <=> ADP + alpha-D-Glucose 6-phosphate (R01786, EC 2.7.1.2). Catalysed by glucokinase: glcK (NCTC11169_00974).
2) alpha-D-Glucose 6-phosphate <=> D-Fructose 6-phosphate (R13199, EC 5.3.1.9). Catalysed by glucose-6-phosphate isomerase: gpi (NCTC11169_01713).
3) D-Fructose 6-phosphate => D-Fructose 1,6-bisphosphate. ATP + D-Fructose 6-phosphate <=> ADP + D-Fructose 1,6-bisphosphate (R00756, EC 2.7.1.11). Catalysed by 6-phosphofructokinase 1: pfkA (NCTC11169_01054).
4) D-Fructose 1,6-bisphosphate <=> Glycerone phosphate + D-Glyceraldehyde 3-phosphate (R01068, EC 4.1.2.13). Catalysed by fructose-bisphosphate aldolase, class II: fbaA (NCTC11169_00318).
5) Glycerone phosphate <=> D-Glyceraldehyde 3-phosphate. D-Glyceraldehyde 3-phosphate <=> Glycerone phosphate (R01015, EC 5.3.1.1). Catalysed by triosephosphate isomerase (TIM): tpiA_1 (NCTC11169_01174), tpiA_2 (NCTC11169_01883).
6) D-Glyceraldehyde 3-phosphate <=> 3-Phospho-D-glyceroyl phosphate. D-Glyceraldehyde 3-phosphate + Orthophosphate + NAD+ <=> 3-Phospho-D-glyceroyl phosphate + NADH + H+ (R01061, EC 1.2.1.12). Catalysed by glyceraldehyde 3-phosphate dehydrogenase (phosphorylating): gapA (NCTC11169_01690).
7) 3-Phospho-D-glyceroyl phosphate <=> 3-Phospho-D-glycerate. ATP + 3-Phospho-D-glycerate <=> ADP + 3-Phospho-D-glyceroyl phosphate (R01512, EC 2.7.2.3). Catalysed by phosphoglycerate kinase: pgk (NCTC11169_00188).
8) 3-Phospho-D-glycerate <=> 2-Phospho-D-glycerate. 2-Phospho-D-glycerate <=> 3-Phospho-D-glycerate (R01518, EC 5.4.2.11). Catalysed by 2,3-bisphosphoglycerate-dependent phosphoglycerate mutase: NCTC11169_01063, gpmA_1 (NCTC11169_01310), gpm (NCTC11169_01773).
9) 2-Phospho-D-glycerate <=> Phosphoenolpyruvate. 2-Phospho-D-glycerate <=> Phosphoenolpyruvate + H2O (R00658, EC 4.2.1.11). Catalysed by enolase 1/2/3: eno (NCTC11169_00940).
10) Phosphoenolpyruvate => Pyruvate. ATP + Pyruvate <=> ADP + Phosphoenolpyruvate (R00200, EC 2.7.1.40). Catalysed by pyruvate kinase: pyk (NCTC11169_01053).

## Reaction sequence 2
1) Oxaloacetate => Phosphoenolpyruvate. ATP + Oxaloacetate <=> ADP + Phosphoenolpyruvate + CO2 (R00341, EC 4.1.1.49). Catalysed by phosphoenolpyruvate carboxykinase (ATP): pckA (NCTC11169_00423).
2) Phosphoenolpyruvate <=> 2-Phospho-D-glycerate. Reaction R00658 (eno), as in step 9 of reaction sequence 1.
3) 2-Phospho-D-glycerate <=> 3-Phospho-D-glycerate. Reaction R01518 (NCTC11169_01063, gpmA_1, gpm), as in step 8 of reaction sequence 1.
4) 3-Phospho-D-glycerate <=> 3-Phospho-D-glyceroyl phosphate. Reaction R01512 (pgk), as in step 7 of reaction sequence 1.
5) 3-Phospho-D-glyceroyl phosphate <=> D-Glyceraldehyde 3-phosphate. Reaction R01061 (gapA), as in step 6 of reaction sequence 1.
6) D-Glyceraldehyde 3-phosphate <=> Glycerone phosphate. Reaction R01015 (tpiA_1, tpiA_2), as in step 5 of reaction sequence 1.
7) Glycerone phosphate + D-Glyceraldehyde 3-phosphate <=> D-Fructose 1,6-bisphosphate. Reaction R01068 (fbaA), as in step 4 of reaction sequence 1.
8) D-Fructose 1,6-bisphosphate => D-Fructose 6-phosphate. D-Fructose 1,6-bisphosphate + H2O <=> D-Fructose 6-phosphate + Orthophosphate (R00762, EC 3.1.3.11). Catalysed by fructose-1,6-bisphosphatase III: fbp (NCTC11169_00719).

## Reaction sequence 3
1) Pyruvate + Thiamin diphosphate => 2-(alpha-Hydroxyethyl)thiamine diphosphate. Pyruvate + Thiamin diphosphate <=> 2-(alpha-Hydroxyethyl)thiamine diphosphate + CO2 (R00014, EC 1.2.4.1). Catalysed by pyruvate dehydrogenase E1 component subunit alpha: acoA (NCTC11169_00892); pyruvate dehydrogenase E1 component subunit beta: acoB (NCTC11169_00891).
2) 2-(alpha-Hydroxyethyl)thiamine diphosphate + Enzyme N6-(lipoyl)lysine <=> [Dihydrolipoyllysine-residue acetyltransferase] S-acetyldihydrolipoyllysine + Thiamin diphosphate (R03270, EC 1.2.4.1). Catalysed by pyruvate dehydrogenase E1 component subunit alpha: acoA; pyruvate dehydrogenase E1 component subunit beta: acoB.
3) [Dihydrolipoyllysine-residue acetyltransferase] S-acetyldihydrolipoyllysine <=> Acetyl-CoA + Enzyme N6-(dihydrolipoyl)lysine. Acetyl-CoA + Enzyme N6-(dihydrolipoyl)lysine <=> CoA + [Dihydrolipoyllysine-residue acetyltransferase] S-acetyldihydrolipoyllysine (R02569, EC 2.3.1.12). Catalysed by pyruvate dehydrogenase E2 component (dihydrolipoyllysine-residue acetyltransferase): acoC (NCTC11169_00890).
  Alternative to steps 1-3: Pyruvate => Acetyl-CoA. Pyruvate + CoA + NAD+ <=> Acetyl-CoA + CO2 + NADH + H+ (R00209, EC 1.2.1.104). Catalysed by pyruvate dehydrogenase E1 component subunit alpha: acoA; pyruvate dehydrogenase E1 component subunit beta: acoB; dihydrolipoyl dehydrogenase: acoL (NCTC11169_00889); pyruvate dehydrogenase E2 component (dihydrolipoyllysine-residue acetyltransferase): acoC.
4) Enzyme N6-(dihydrolipoyl)lysine <=> Enzyme N6-(lipoyl)lysine. Enzyme N6-(dihydrolipoyl)lysine + NAD+ <=> Enzyme N6-(lipoyl)lysine + NADH + H+ (R07618, EC 1.8.1.4). Catalysed by dihydrolipoyl dehydrogenase: acoL.

## Further reactions
  alpha-D-Glucose <=> beta-D-Glucose (R01602, EC 5.1.3.3). Catalysed by aldose 1-epimerase: galM (NCTC11169_00076).
  beta-D-Glucose => beta-D-Glucose 6-phosphate. ATP + beta-D-Glucose <=> ADP + beta-D-Glucose 6-phosphate (R01600, EC 2.7.1.2). Catalysed by glucokinase: glcK.
  alpha-D-Glucose 6-phosphate <=> beta-D-Glucose 6-phosphate (R02739, EC 5.3.1.9). Catalysed by glucose-6-phosphate isomerase: gpi.
  alpha-D-Glucose 6-phosphate <=> beta-D-Fructose 6-phosphate (R02740, EC 5.3.1.9). Catalysed by glucose-6-phosphate isomerase: gpi.
  Pyruvate <=> Phosphoenolpyruvate. ATP + Pyruvate + Orthophosphate <=> AMP + Phosphoenolpyruvate + Diphosphate (R00206, EC 2.7.9.1). Catalysed by pyruvate, orthophosphate dikinase: ppdK (NCTC11169_00716).
  (S)-Lactate <=> Pyruvate. (S)-Lactate + NAD+ <=> Pyruvate + NADH + H+ (R00703, EC 1.1.1.27). Catalysed by L-lactate dehydrogenase: ldhA (NCTC11169_00916), hdhL (NCTC11169_01157).
  Ethanol <=> Acetaldehyde. Ethanol + NAD+ <=> Acetaldehyde + NADH + H+ (R00754, EC 1.1.1.1). Catalysed by acetaldehyde dehydrogenase / alcohol dehydrogenase: adhE (NCTC11169_00082).
  D-Glucose 1-phosphate <=> alpha-D-Glucose 6-phosphate (R00959, EC 5.4.2.2). Catalysed by phosphoglucomutase: pgm (NCTC11169_01015), pgcA (NCTC11169_01091).
  Salicin 6-phosphate => beta-D-Glucose 6-phosphate. Salicin 6-phosphate + H2O <=> Salicyl alcohol + beta-D-Glucose 6-phosphate (R05134, EC 3.2.1.86). Catalysed by 6-phospho-beta-glucosidase: bglA (NCTC11169_00527), gmuD (NCTC11169_01465), bglA2 (NCTC11169_01627), bglH_1 (NCTC11169_01639), bglH_2 (NCTC11169_01649).
  Arbutin 6-phosphate => beta-D-Glucose 6-phosphate. Arbutin 6-phosphate + H2O <=> Hydroquinone + beta-D-Glucose 6-phosphate (R05133, EC 3.2.1.86). Catalysed by 6-phospho-beta-glucosidase: bglA, gmuD, bglA2, bglH_1, bglH_2.

This pathway is Glycolysis / Gluconeogenesis - Streptococcus milleri.
KEGG pathway smie00010
Class: Metabolism > Carbohydrate metabolism

Glycolysis is the process of converting glucose into pyruvate and generating small amounts of ATP (energy) and NADH (reducing power). It is a central pathway that produces important precursor metabolites: six-carbon compounds of glucose-6P and fructose-6P and three-carbon compounds of glycerone-P, glyceraldehyde-3P, glycerate-3P, phosphoenolpyruvate, and pyruvate. Acetyl-CoA, another important precursor metabolite, is produced by oxidative decarboxylation of pyruvate. When the enzyme genes of this pathway are examined in completely sequenced genomes, the reaction steps of three-carbon compounds from glycerone-P to pyruvate form a conserved core module, which is found in almost all organisms and which sometimes contains operon structures in bacterial genomes. Gluconeogenesis is a synthesis pathway of glucose from noncarbohydrate precursors. It is essentially a reversal of glycolysis with minor variations of alternative paths.

## Modules complete in this genome
  Glycolysis, core module involving three-carbon compounds (M00002)
  Gluconeogenesis, oxaloacetate => fructose-6P (M00003)
  Glycolysis (Embden-Meyerhof pathway), glucose => pyruvate (M00001)
  Pyruvate oxidation, pyruvate => acetyl-CoA (M00307)
